Isopentenyl diphosphate biosynthesis via DXP pathway in Liquorilactobacillus satsumensis DSM 16230 = JCM 12392

Class: Isoprenoid biosynthesis. Proteins placed by automatic annotation (unreviewed entries).

Sub-pathway: isopentenyl diphosphate from 1-deoxy-D-xylulose 5-phosphate
Step 3 of 6: 4-(cytidine 5'-diphospho)-2-C-methyl-D-erythritol kinase (EC 2.7.1.148). Genes: ispE (FD50_GL002317, A0A0R1V815)
  4-CDP-2-C-methyl-D-erythritol + ATP = 4-CDP-2-C-methyl-D-erythritol 2-phosphate + ADP + H(+) [RHEA:18437]
